Pseudomonas aeruginosa SCVFeb
=============================

Carbohydrate-active enzymes of this genome, by CAZy family (locus or protein name [GenBank protein]).
Taxonomy ID: 287
Lineage: cellular organisms; Bacteria; Pseudomonadati; Pseudomonadota; Gammaproteobacteria; Pseudomonadales; Pseudomonadaceae; Pseudomonas; group; Pseudomonas aeruginosa
Glycoside Hydrolases (GH) in 32 proteins; GlycosylTransferases (GT) in 44 proteins; Polysaccharide Lyases (PL) in 4 proteins; Carbohydrate Esterases (CE) in 4 proteins; Auxiliary Activitys (AA) in 1 proteins; Carbohydrate-Binding Modules (CBM) in 13 proteins

GH3
  SCVFeb_1984 [APJ40777.1]
  SCVFeb_3349 (BglX) [APJ42097.1]
GH13
  SCVFeb_2904 [APJ41662.1]
  SCVFeb_2914 [APJ41672.1]
  SCVFeb_2871 (fragment) [APJ41629.1]
  SCVFeb_2915 [APJ41673.1]
GH17+GT2
  SCVFeb_3920 [APJ42659.1]
GH18+CBM12
  SCVFeb_2767 (ChiC) [APJ41525.1]
GH19
  SCVFeb_0639 [APJ39473.1]
GH23
  SCVFeb_2134 [APJ40920.1]
  SCVFeb_1969 [APJ40762.1]
  SCVFeb_1216 [APJ40033.1]
GH23+CBM50+CBM50+CBM50
  SCVFeb_3254 (MltD) [APJ42009.1]
GH37
  SCVFeb_2651 (TreA) [APJ41409.1]
GH39
  SCVFeb_2831 (PslG) [APJ41589.1]
GH50
  SCVFeb_4044 [APJ42781.1]
GH73
  SCVFeb_4004 (FlgJ) [APJ42741.1]
GH77
  SCVFeb_2903 [APJ41661.1]
GH102
  SCVFeb_3861 [APJ42600.1]
GH103
  SCVFeb_3912 [APJ42651.1]
  SCVFeb_0968 (Sltb1) [APJ39789.1]
  SCVFeb_0976 [APJ39797.1]
  SCVFeb_4603 (Mltb1) [APJ43318.1]
GH166+CE21
  SCVFeb_1924 (PelA) [APJ40720.1]
GH186
  SCVFeb_5276 (MdoD) [APJ43965.1]
GHnc
  SCVFeb_2838 [APJ41596.1]
  SCVFeb_2217 [APJ40997.1]
  SCVFeb_2028 [APJ40820.1]
  SCVFeb_0969 [APJ39790.1]
GT1
  SCVFeb_1486 (RhlB) [APJ40301.1]
GT2
  SCVFeb_5275 (MdoH) [APJ43964.1]
  SCVFeb_2835 (PslC) [APJ41593.1]
  SCVFeb_5197 [APJ43887.1]
  SCVFeb_4079 [APJ42815.1]
  SCVFeb_4389 [APJ43113.1]
  SCVFeb_3998 (FgtA) [APJ42735.1]
  SCVFeb_1830 [APJ40634.1]
  SCVFeb_3957 (RhlC) [APJ42694.1]
  SCVFeb_5010 [APJ43702.1]
  SCVFeb_1444 [APJ40259.1]
  SCVFeb_1432 [APJ40247.1]
GT4
  SCVFeb_2830 (PslH) [APJ41588.1]
  SCVFeb_5665 (WbpX) [APJ44343.1]
  SCVFeb_5672 [APJ44350.1]
  SCVFeb_1831 [APJ40635.1]
  SCVFeb_1834 (WbpJ) (fragment) [APJ40638.1]
  SCVFeb_5664 (WbpY) [APJ44342.1]
  SCVFeb_5671 [APJ44349.1]
  SCVFeb_4250 [APJ42979.1]
  SCVFeb_1929 (PelF) [APJ40725.1]
  SCVFeb_5663 (WbpZ) [APJ44341.1]
  SCVFeb_5201 [APJ43891.1]
  SCVFeb_5207 (WaaG) [APJ43897.1]
  SCVFeb_2829 (PslI) [APJ41587.1]
  SCVFeb_1763 [APJ40568.1]
  SCVFeb_2832 (PslF) [APJ41590.1]
  SCVFeb_4464 [APJ43182.1]
GT5
  SCVFeb_2901 (GlgA) [APJ41659.1]
GT9
  SCVFeb_5209 (WaaF) [APJ43899.1]
  SCVFeb_5208 (WaaC) [APJ43898.1]
GT19
  SCVFeb_1338 (LpxB) [APJ40154.1]
GT28
  SCVFeb_4570 (MurG) [APJ43286.1]
GT30
  SCVFeb_5185 (WaaA) [APJ43875.1]
GT35
  SCVFeb_2923 (GlgP) [APJ41681.1]
GT51
  SCVFeb_4880 (MrcB) [APJ43582.1]
  SCVFeb_0394 (MtgA) [APJ39233.1]
  SCVFeb_5243 (PonA) [APJ43932.1]
GT83
  SCVFeb_1429 (ArnT) [APJ40244.1]
GT104
  SCVFeb_2148 [APJ40932.1]
GT119
  SCVFeb_4571 (FtsW) [APJ43287.1]
  SCVFeb_0967 (MrdB) [APJ39788.1]
GT121
  SCVFeb_5196 (WaaL) [APJ43886.1]
PL5
  SCVFeb_1438 (AlgL) [APJ40253.1]
PL7
  SCVFeb_3289 [APJ42039.1]
  SCVFeb_3916 [APJ42655.1]
PLnc
  SCVFeb_1833 [APJ40637.1]
CE4
  SCVFeb_3567 [APJ42310.1]
CE9
  SCVFeb_1222 [APJ40039.1]
CE11
  SCVFeb_4564 (LpxC) [APJ43280.1]
AA10+CBM73
  SCVFeb_4240 (CbpD) [APJ42969.1]
CBM48+GH13
  SCVFeb_2913 (GlgB) [APJ41671.1]
  SCVFeb_2906 [APJ41664.1]
  SCVFeb_2902 [APJ41660.1]
CBM50
  SCVFeb_1358 [APJ40174.1]
  SCVFeb_0020 [APJ38866.1]
  SCVFeb_5118 [APJ43810.1]
  SCVFeb_5143 (AmiB) [APJ43833.1]
  SCVFeb_5380 [APJ44067.1]
CBMnc+CBM22
  SCVFeb_2230 [APJ41010.1]